CTP biosynthesis via salvage pathway in Shewanella maritima

Class: Pyrimidine metabolism. Proteins placed by automatic annotation (unreviewed entries).

Sub-pathway: CTP from cytidine
Step 1 of 3: uridine/cytidine kinase (EC 2.7.1.48). Genes: udk (EXU30_19220, A0A411PM44)
  uridine + ATP = UMP + ADP + H(+) [RHEA:16825]
  cytidine + ATP = CMP + ADP + H(+) [RHEA:24674]
